# Purine metabolism - Vreelandella alkaliphila
KEGG pathway halk00230
Organism: Vreelandella alkaliphila (Prokaryotes > Bacteria > other Gammaproteobacteria > Vreelandella)
Derived from the reference map by orthology, which does not show that the pathway is active here.
Class: Metabolism > Nucleotide metabolism

De novo purine biosynthesis, PRPP + glutamine => IMP (module M00048, complete in this genome)
1) 5-Phospho-alpha-D-ribose 1-diphosphate + L-Glutamine => 5-Phosphoribosylamine. 5-Phosphoribosylamine + Diphosphate + L-Glutamate <=> L-Glutamine + 5-Phospho-alpha-D-ribose 1-diphosphate + H2O (R01072, EC 2.4.2.14). Catalysed by amidophosphoribosyltransferase: CUU95_16335.
2) 5-Phosphoribosylamine => 5'-Phosphoribosylglycinamide. ATP + 5-Phosphoribosylamine + Glycine <=> ADP + Orthophosphate + 5'-Phosphoribosylglycinamide (R04144, EC 6.3.4.13). Catalysed by phosphoribosylamine---glycine ligase: CUU95_12050.
3) 5'-Phosphoribosylglycinamide => 5'-Phosphoribosyl-N-formylglycinamide. 10-Formyltetrahydrofolate + 5'-Phosphoribosylglycinamide <=> Tetrahydrofolate + 5'-Phosphoribosyl-N-formylglycinamide (R04325, EC 2.1.2.2). Catalysed by phosphoribosylglycinamide formyltransferase 1: CUU95_16270.
4) 5'-Phosphoribosyl-N-formylglycinamide => 2-(Formamido)-N1-(5'-phosphoribosyl)acetamidine. ATP + 5'-Phosphoribosyl-N-formylglycinamide + L-Glutamine + H2O <=> ADP + Orthophosphate + 2-(Formamido)-N1-(5'-phosphoribosyl)acetamidine + L-Glutamate (R04463, EC 6.3.5.3). Catalysed by phosphoribosylformylglycinamidine synthase: CUU95_09615.
5) 2-(Formamido)-N1-(5'-phosphoribosyl)acetamidine => Aminoimidazole ribotide. ATP + 2-(Formamido)-N1-(5'-phosphoribosyl)acetamidine <=> ADP + Orthophosphate + Aminoimidazole ribotide (R04208, EC 6.3.3.1). Catalysed by phosphoribosylformylglycinamidine cyclo-ligase: CUU95_16265.
6) Aminoimidazole ribotide => 5-Carboxyamino-1-(5-phospho-D-ribosyl)imidazole. ATP + Aminoimidazole ribotide + HCO3- <=> ADP + Orthophosphate + 5-Carboxyamino-1-(5-phospho-D-ribosyl)imidazole (R07404, EC 6.3.4.18). Catalysed by 5-(carboxyamino)imidazole ribonucleotide synthase: CUU95_11755.
7) 5-Carboxyamino-1-(5-phospho-D-ribosyl)imidazole <=> 1-(5-Phospho-D-ribosyl)-5-amino-4-imidazolecarboxylate (R07405, EC 5.4.99.18). Catalysed by 5-(carboxyamino)imidazole ribonucleotide mutase: purE (CUU95_11750).
8) 1-(5-Phospho-D-ribosyl)-5-amino-4-imidazolecarboxylate <=> 1-(5'-Phosphoribosyl)-5-amino-4-(N-succinocarboxamide)-imidazole. ATP + 1-(5-Phospho-D-ribosyl)-5-amino-4-imidazolecarboxylate + L-Aspartate <=> ADP + Orthophosphate + 1-(5'-Phosphoribosyl)-5-amino-4-(N-succinocarboxamide)-imidazole (R04591, EC 6.3.2.6). Catalysed by phosphoribosylaminoimidazole-succinocarboxamide synthase: CUU95_09690.
9) 1-(5'-Phosphoribosyl)-5-amino-4-(N-succinocarboxamide)-imidazole <=> 1-(5'-Phosphoribosyl)-5-amino-4-imidazolecarboxamide. 1-(5'-Phosphoribosyl)-5-amino-4-(N-succinocarboxamide)-imidazole <=> Fumarate + 1-(5'-Phosphoribosyl)-5-amino-4-imidazolecarboxamide (R04559, EC 4.3.2.2). Catalysed by adenylosuccinate lyase: CUU95_00760.
10) 1-(5'-Phosphoribosyl)-5-amino-4-imidazolecarboxamide => 1-(5'-Phosphoribosyl)-5-formamido-4-imidazolecarboxamide. 10-Formyltetrahydrofolate + 1-(5'-Phosphoribosyl)-5-amino-4-imidazolecarboxamide <=> Tetrahydrofolate + 1-(5'-Phosphoribosyl)-5-formamido-4-imidazolecarboxamide (R04560, EC 2.1.2.3). Catalysed by phosphoribosylaminoimidazolecarboxamide formyltransferase / IMP cyclohydrolase: purH (CUU95_14700).
11) 1-(5'-Phosphoribosyl)-5-formamido-4-imidazolecarboxamide <=> IMP. IMP + H2O <=> 1-(5'-Phosphoribosyl)-5-formamido-4-imidazolecarboxamide (R01127, EC 3.5.4.10). Catalysed by phosphoribosylaminoimidazolecarboxamide formyltransferase / IMP cyclohydrolase: purH.

Adenine ribonucleotide degradation, AMP => Urate (module M00958, complete in this genome)
1) AMP => IMP. Reaction R00181. No gene is listed for this step.
2) IMP => Inosine. IMP + H2O <=> Inosine + Orthophosphate (R01126, EC 3.1.3.5, 3.1.3.-). Catalysed by 5'/3'-nucleotidase: CUU95_10505; GMP/IMP 5'-nucleotidase: CUU95_12340.
3) From the substrate of step 1: AMP => Adenosine. AMP + H2O <=> Adenosine + Orthophosphate (R00183, EC 3.1.3.5). Catalysed by 5'/3'-nucleotidase: CUU95_10505.
4) Adenosine => Inosine. Adenosine + H2O <=> Inosine + Ammonia (R01560, EC 3.5.4.4). Catalysed by purine-nucleoside/S-methyl-5'-thioadenosine phosphorylase / adenosine deaminase: CUU95_09065.
5) Inosine <=> Hypoxanthine. Inosine + Orthophosphate <=> Hypoxanthine + alpha-D-Ribose 1-phosphate (R01863, EC 2.4.2.1). Catalysed by purine-nucleoside phosphorylase: deoD (CUU95_01530); purine-nucleoside/S-methyl-5'-thioadenosine phosphorylase / adenosine deaminase: CUU95_09065.
6) Hypoxanthine => Xanthine. Hypoxanthine + NAD+ + H2O <=> Xanthine + NADH + H+ (R01768, EC 1.17.1.4). Catalysed by xanthine dehydrogenase small subunit: xdhA (CUU95_04275), xdhA (CUU95_15950); xanthine dehydrogenase large subunit: xdhB (CUU95_04280), xdhB (CUU95_15955).
7) Xanthine => Urate. Xanthine + NAD+ + H2O <=> Urate + NADH + H+ (R02103, EC 1.17.1.4). Catalysed by xanthine dehydrogenase small subunit: xdhA; xanthine dehydrogenase large subunit: xdhB.

Guanine ribonucleotide biosynthesis, IMP => GDP,GTP (module M00050, complete in this genome)
1) IMP => Xanthosine 5'-phosphate. IMP + NAD+ + H2O <=> Xanthosine 5'-phosphate + NADH + H+ (R01130, EC 1.1.1.205). Catalysed by IMP dehydrogenase: CUU95_02180.
2) Xanthosine 5'-phosphate => GMP. ATP + Xanthosine 5'-phosphate + Ammonia <=> AMP + Diphosphate + GMP (R01230, EC 6.3.5.2). Catalysed by GMP synthase (glutamine-hydrolysing): CUU95_01600, CUU95_02175. Alternatively: ATP + Xanthosine 5'-phosphate + L-Glutamine + H2O <=> AMP + Diphosphate + GMP + L-Glutamate (R01231, EC 6.3.5.2). Catalysed by GMP synthase (glutamine-hydrolysing): CUU95_01600, CUU95_02175.
3) GMP <=> GDP. ATP + GMP <=> ADP + GDP (R00332, EC 2.7.4.8). Catalysed by guanylate kinase: CUU95_06225.
4) GDP <=> GTP. ATP + GDP <=> ADP + GTP (R00330, EC 2.7.4.6). Catalysed by nucleoside-diphosphate kinase: CUU95_02875.

Adenine ribonucleotide biosynthesis, IMP => ADP,ATP (module M00049, complete in this genome)
1) IMP => N6-(1,2-Dicarboxyethyl)-AMP. GTP + IMP + L-Aspartate <=> GDP + Orthophosphate + N6-(1,2-Dicarboxyethyl)-AMP (R01135, EC 6.3.4.4). Catalysed by adenylosuccinate synthase: CUU95_13225.
2) N6-(1,2-Dicarboxyethyl)-AMP => AMP. N6-(1,2-Dicarboxyethyl)-AMP <=> Fumarate + AMP (R01083, EC 4.3.2.2). Catalysed by adenylosuccinate lyase: CUU95_00760.
3) AMP <=> ADP. ATP + AMP <=> 2 ADP (R00127, EC 2.7.4.3). Catalysed by adenylate kinase: CUU95_09860.
4) ADP <=> ATP. ATP + NDP <=> ADP + Nucleoside triphosphate (R00331, EC 2.7.4.6). Catalysed by nucleoside-diphosphate kinase: CUU95_02875.

Deoxyribonucleotide biosynthesis, ADP/GDP/CDP/UDP => dATP/dGTP/dCTP/dUTP (module M00053, complete in this genome)
1) ADP => dADP. dADP + Thioredoxin disulfide + H2O <=> Thioredoxin + ADP (R02017, EC 1.17.4.1). Catalysed by ribonucleoside-diphosphate reductase alpha chain: CUU95_05225, CUU95_13820; ribonucleoside-diphosphate reductase beta chain: nrdF (CUU95_13825).
2) dADP <=> dATP. ATP + dADP <=> ADP + dATP (R01137, EC 2.7.4.6). Catalysed by nucleoside-diphosphate kinase: CUU95_02875.
3) New starting compound: GDP => dGDP. dGDP + Thioredoxin disulfide + H2O <=> GDP + Thioredoxin (R02019, EC 1.17.4.1). Catalysed by ribonucleoside-diphosphate reductase alpha chain: CUU95_05225, CUU95_13820; ribonucleoside-diphosphate reductase beta chain: nrdF.
4) dGDP <=> dGTP. ATP + dGDP <=> ADP + dGTP (R01857, EC 2.7.4.6). Catalysed by nucleoside-diphosphate kinase: CUU95_02875.
5) New starting compound: CDP => dCDP. dCDP + Thioredoxin disulfide + H2O <=> Thioredoxin + CDP (R02024, EC 1.17.4.1). Catalysed by ribonucleoside-diphosphate reductase alpha chain: CUU95_05225, CUU95_13820; ribonucleoside-diphosphate reductase beta chain: nrdF.
6) dCDP => dCTP. ATP + dCDP <=> ADP + dCTP (R02326, EC 2.7.4.6). Catalysed by nucleoside-diphosphate kinase: CUU95_02875.
7) New starting compound: UDP => dUDP. dUDP + Thioredoxin disulfide + H2O <=> Thioredoxin + UDP (R02018, EC 1.17.4.1). Catalysed by ribonucleoside-diphosphate reductase alpha chain: CUU95_05225, CUU95_13820; ribonucleoside-diphosphate reductase beta chain: nrdF.
8) dUDP => dUTP. ATP + dUDP <=> ADP + dUTP (R02331, EC 2.7.4.6). Catalysed by nucleoside-diphosphate kinase: CUU95_02875.

Guanine ribonucleotide degradation, GMP => Urate (module M00959, complete in this genome)
1) GMP => Guanosine. GMP + H2O <=> Guanosine + Orthophosphate (R01227, EC 3.1.3.5, 3.1.3.-). Catalysed by 5'/3'-nucleotidase: CUU95_10505; GMP/IMP 5'-nucleotidase: CUU95_12340.
2) Guanosine <=> Guanine. Guanosine + Orthophosphate <=> Guanine + alpha-D-Ribose 1-phosphate (R02147, EC 2.4.2.1). Catalysed by purine-nucleoside phosphorylase: deoD; purine-nucleoside/S-methyl-5'-thioadenosine phosphorylase / adenosine deaminase: CUU95_09065.
3) Guanine => Xanthine. Guanine + H2O <=> Xanthine + Ammonia (R01676, EC 3.5.4.3). Catalysed by guanine deaminase: guaD (CUU95_04285), guaD (CUU95_15965).
4) Xanthine => Urate. Reaction R02103 (xdhA, xdhB), as in step 7 of module M00958.

Purine degradation, xanthine => urea (module M00546, partly present)
1) Xanthine => Urate. Reaction R02103 (xdhA, xdhB), as in step 7 of module M00958.
2) Urate => 5-Hydroxyisourate. Urate + NADH + H+ + Oxygen <=> 5-Hydroxyisourate + NAD+ + H2O (R09514, EC 1.14.13.113). Catalysed by FAD-dependent urate hydroxylase: CUU95_16440; FAD-dependent urate hydroxylase: CUU95_10960.
3) 5-Hydroxyisourate => 5-Hydroxy-2-oxo-4-ureido-2,5-dihydro-1H-imidazole-5-carboxylate. 5-Hydroxyisourate + H2O <=> 5-Hydroxy-2-oxo-4-ureido-2,5-dihydro-1H-imidazole-5-carboxylate (R06601, EC 3.5.2.17). Catalysed by 5-hydroxyisourate hydrolase: uraH (CUU95_10065), uraH (CUU95_17430).
4) 5-Hydroxy-2-oxo-4-ureido-2,5-dihydro-1H-imidazole-5-carboxylate => (S)-Allantoin. 5-Hydroxy-2-oxo-4-ureido-2,5-dihydro-1H-imidazole-5-carboxylate <=> (S)-Allantoin + CO2 (R06604, EC 4.1.1.97). Catalysed by 2-oxo-4-hydroxy-4-carboxy-5-ureidoimidazoline decarboxylase: uraD (CUU95_10060), uraD (CUU95_17380).
5) (S)-Allantoin <=> Allantoate. (S)-Allantoin + H2O <=> Allantoate (R02425, EC 3.5.2.5). Catalysed by allantoinase: CUU95_10095.
6) Allantoate <=> Urea. Reaction R02422. No gene is listed for this step.

Further reactions
- D-Ribose 5-phosphate => 5-Phospho-alpha-D-ribose 1-diphosphate. ATP + D-Ribose 5-phosphate <=> AMP + 5-Phospho-alpha-D-ribose 1-diphosphate (R01049, EC 2.7.6.1). Catalysed by ribose-phosphate pyrophosphokinase: CUU95_00325.
- 1-(5'-Phosphoribosyl)-5-amino-4-imidazolecarboxamide <=> 5-Amino-4-imidazolecarboxyamide. 1-(5'-Phosphoribosyl)-5-amino-4-imidazolecarboxamide + Diphosphate <=> 5-Amino-4-imidazolecarboxyamide + 5-Phospho-alpha-D-ribose 1-diphosphate (R04378, EC 2.4.2.7). Catalysed by adenine phosphoribosyltransferase: CUU95_16195.
- AMP => Adenine. AMP + H2O <=> Adenine + D-Ribose 5-phosphate (R00182, EC 3.2.2.4). Catalysed by pyrimidine/purine-5'-nucleotide nucleosidase: CUU95_14995.
- Adenine => Hypoxanthine. Adenine + H2O <=> Hypoxanthine + Ammonia (R01244, EC 3.5.4.2). Catalysed by adenine deaminase: CUU95_15995.
- Hypoxanthine => IMP. IMP + Diphosphate <=> Hypoxanthine + 5-Phospho-alpha-D-ribose 1-diphosphate (R01132, EC 2.4.2.8). Catalysed by hypoxanthine phosphoribosyltransferase: CUU95_16120.
- Adenine <=> Deoxyadenosine. Deoxyadenosine + Orthophosphate <=> Adenine + 2-Deoxy-D-ribose 1-phosphate (R02557, EC 2.4.2.1). Catalysed by purine-nucleoside phosphorylase: deoD.
- dAMP <=> dADP. ATP + dAMP <=> ADP + dADP (R01547, EC 2.7.4.3). Catalysed by adenylate kinase: CUU95_09860.
- dAMP <=> Deoxyadenosine. dAMP + H2O <=> Deoxyadenosine + Orthophosphate (R02088, EC 3.1.3.5). Catalysed by 5'/3'-nucleotidase: CUU95_10505.
- Deoxyinosine <=> Hypoxanthine. Deoxyinosine + Orthophosphate <=> Hypoxanthine + 2-Deoxy-D-ribose 1-phosphate (R02748, EC 2.4.2.1). Catalysed by purine-nucleoside phosphorylase: deoD.
- AMP <=> Adenine. AMP + Diphosphate <=> Adenine + 5-Phospho-alpha-D-ribose 1-diphosphate (R00190, EC 2.4.2.7). Catalysed by adenine phosphoribosyltransferase: CUU95_16195.
- Adenosine <=> Adenine. Adenosine + Orthophosphate <=> Adenine + alpha-D-Ribose 1-phosphate (R01561, EC 2.4.2.1). Catalysed by purine-nucleoside phosphorylase: deoD; purine-nucleoside/S-methyl-5'-thioadenosine phosphorylase / adenosine deaminase: CUU95_09065.
- Xanthine => Xanthosine 5'-phosphate. Xanthosine 5'-phosphate + Diphosphate <=> Xanthine + 5-Phospho-alpha-D-ribose 1-diphosphate (R02142, EC 2.4.2.22, 2.4.2.8). Catalysed by hypoxanthine phosphoribosyltransferase: CUU95_16120; xanthine phosphoribosyltransferase: CUU95_16190.
- Xanthosine 5'-phosphate => Xanthosine. Xanthosine 5'-phosphate + H2O <=> Xanthosine + Orthophosphate (R02719, EC 3.1.3.5). Catalysed by 5'/3'-nucleotidase: CUU95_10505.
- Xanthosine <=> Xanthine. Xanthosine + Orthophosphate <=> Xanthine + alpha-D-Ribose 1-phosphate (R02297, EC 2.4.2.1). Catalysed by purine-nucleoside phosphorylase: deoD.
- (S)-Allantoin <=> (R)(-)-Allantoin (R03925, EC 5.1.99.3). Catalysed by allantoin racemase: CUU95_10090.
- (S)-Ureidoglycine => (S)-Ureidoglycolate. (S)-Ureidoglycine + H2O <=> (S)-Ureidoglycolate + Ammonia (R05554, EC 3.5.3.26). Catalysed by (S)-ureidoglycine aminohydrolase: CUU95_10100.
- (S)-Ureidoglycolate <=> Urea + Glyoxylate. (S)-Ureidoglycolate <=> Glyoxylate + Urea (R00776, EC 4.3.2.3). Catalysed by ureidoglycolate lyase: CUU95_10105.
- Urea => HCO3- + Ammonia. Urea + 2 H2O <=> HCO3- + 2 Ammonia (R13420, EC 3.5.1.5). Catalysed by urease subunit alpha: ureC (CUU95_07130); urease subunit beta: CUU95_07125; urease subunit gamma: CUU95_07120.
- Carbamoyl phosphate => HCO3- + Ammonia. ATP + Ammonia + HCO3- <=> ADP + Carbamoyl phosphate + H2O (R00150, EC 2.7.2.2). Catalysed by carbamate kinase: arcC (CUU95_01415).
- P1,P4-Bis(5'-adenosyl)tetraphosphate => ADP. P1,P4-Bis(5'-adenosyl)tetraphosphate + H2O <=> 2 ADP (R00125, EC 3.6.1.41). Catalysed by bis(5'-nucleosyl)-tetraphosphatase (symmetrical): CUU95_10585.
- ATP => AMP. ATP + H2O <=> AMP + Diphosphate (R00087, EC 3.6.1.9). Catalysed by nucleoside triphosphate diphosphatase: CUU95_13970.
- 3',5'-Cyclic AMP => AMP. 3',5'-Cyclic AMP + H2O <=> AMP (R00191, EC 3.1.4.53). Catalysed by 3',5'-cyclic-AMP phosphodiesterase: CUU95_13005.
- Guanine => GMP. GMP + Diphosphate <=> Guanine + 5-Phospho-alpha-D-ribose 1-diphosphate (R01229, EC 2.4.2.22, 2.4.2.8). Catalysed by hypoxanthine phosphoribosyltransferase: CUU95_16120; xanthine phosphoribosyltransferase: CUU95_16190.
- dGTP => dGMP. dGTP + H2O <=> dGMP + Diphosphate (R01855, EC 3.6.1.-). Catalysed by XTP/dITP diphosphohydrolase: rdgB (CUU95_05915).
- dGMP <=> Deoxyguanosine. dGMP + H2O <=> Deoxyguanosine + Orthophosphate (R01968, EC 3.1.3.5). Catalysed by 5'/3'-nucleotidase: CUU95_10505.
- dGMP <=> dGDP. ATP + dGMP <=> ADP + dGDP (R02090, EC 2.7.4.8). Catalysed by guanylate kinase: CUU95_06225.
- N6-Succino-2-amino-2'-deoxyadenylate => dZMP. N6-Succino-2-amino-2'-deoxyadenylate <=> dZMP + Fumarate (R12851, EC 4.3.2.2). Catalysed by adenylosuccinate lyase: CUU95_00760.
- dZMP => dZDP. dZMP + ATP <=> dZDP + ADP (R12852, EC 2.7.4.8). Catalysed by guanylate kinase: CUU95_06225.
- dZDP => dZTP. dZDP + ATP <=> dZTP + ADP (R12853, EC 2.7.4.6). Catalysed by nucleoside-diphosphate kinase: CUU95_02875.
- Deoxyguanosine <=> Guanine. Deoxyguanosine + Orthophosphate <=> Guanine + 2-Deoxy-D-ribose 1-phosphate (R01969, EC 2.4.2.1). Catalysed by purine-nucleoside phosphorylase: deoD.
- dGTP => Deoxyguanosine. dGTP + H2O <=> Deoxyguanosine + Triphosphate (R01856, EC 3.1.5.1). Catalysed by dGTPase: CUU95_05665.
- GTP => GMP. GTP + H2O <=> GMP + Diphosphate (R00426, EC 3.6.1.9). Catalysed by nucleoside triphosphate diphosphatase: CUU95_13970.
- GTP => Guanosine 3'-diphosphate 5'-triphosphate. ATP + GTP <=> AMP + Guanosine 3'-diphosphate 5'-triphosphate (R00429, EC 2.7.6.5). Catalysed by GTP pyrophosphokinase: CUU95_13965; GTP diphosphokinase / guanosine-3',5'-bis(diphosphate) 3'-diphosphatase: CUU95_06235.
- Guanosine 3'-diphosphate 5'-triphosphate <=> Guanosine 3',5'-bis(diphosphate). Guanosine 3'-diphosphate 5'-triphosphate + H2O <=> Guanosine 3',5'-bis(diphosphate) + Orthophosphate (R03409, EC 3.6.1.11, 3.6.1.40). Catalysed by exopolyphosphatase / guanosine-5'-triphosphate,3'-diphosphate pyrophosphatase: ppx (CUU95_03305).
- Guanosine 3',5'-bis(diphosphate) <=> GDP. Guanosine 3',5'-bis(diphosphate) + H2O <=> GDP + Diphosphate (R00336, EC 3.1.7.2). Catalysed by GTP diphosphokinase / guanosine-3',5'-bis(diphosphate) 3'-diphosphatase: CUU95_06235.
- IDP <=> ITP. ATP + IDP <=> ADP + ITP (R00722, EC 2.7.4.6). Catalysed by nucleoside-diphosphate kinase: CUU95_02875.
- ITP => IMP. ITP + H2O <=> IMP + Diphosphate (R00720, EC 3.6.1.66). Catalysed by XTP/dITP diphosphohydrolase: rdgB; nucleoside triphosphate diphosphatase: CUU95_13970.
- ADP-ribose => D-Ribose 5-phosphate. ADP-ribose + H2O <=> AMP + D-Ribose 5-phosphate (R01054, EC 3.6.1.13, 3.6.1.-). Catalysed by ADP-ribose diphosphatase: nudF (CUU95_12995); ADP compounds hydrolase: CUU95_12335.
- alpha-D-Ribose 1-phosphate <=> D-Ribose 5-phosphate (R01057, EC 5.4.2.2, 5.4.2.7). Catalysed by phosphoglucomutase: CUU95_12700; phosphopentomutase: CUU95_01525; phosphomannomutase / phosphoglucomutase: CUU95_03495.
- XTP => Xanthosine 5'-phosphate. XTP + H2O <=> Xanthosine 5'-phosphate + Diphosphate (R02720, EC 3.6.1.66). Catalysed by XTP/dITP diphosphohydrolase: rdgB.
- dIDP <=> dITP. ATP + dIDP <=> ADP + dITP (R03530, EC 2.7.4.6). Catalysed by nucleoside-diphosphate kinase: CUU95_02875.
- dITP => 2'-Deoxyinosine 5'-phosphate. dITP + H2O <=> 2'-Deoxyinosine 5'-phosphate + Diphosphate (R03531, EC 3.6.1.66). Catalysed by XTP/dITP diphosphohydrolase: rdgB.
- 3'-AMP => Adenosine. 3'-AMP + H2O <=> Adenosine + Orthophosphate (R01562, EC 3.1.3.6). Catalysed by 5'/3'-nucleotidase: CUU95_10505.
- Guanosine 3'-phosphate => Guanosine. Guanosine 3'-phosphate + H2O <=> Guanosine + Orthophosphate (R02148, EC 3.1.3.6). Catalysed by 5'/3'-nucleotidase: CUU95_10505.
- Sulfate => Adenylyl sulfate. ATP + Sulfate <=> Diphosphate + Adenylyl sulfate (R00529, EC 2.7.7.4). Catalysed by bifunctional enzyme CysN/CysC: CUU95_12730; sulfate adenylyltransferase subunit 1: CUU95_13015; sulfate adenylyltransferase subunit 2: CUU95_12725, CUU95_13010.
- Adenylyl sulfate => 3'-Phosphoadenylyl sulfate. ATP + Adenylyl sulfate <=> ADP + 3'-Phosphoadenylyl sulfate (R00509, EC 2.7.1.25). Catalysed by bifunctional enzyme CysN/CysC: CUU95_12730.

Modules complete in this genome
- De novo purine biosynthesis, PRPP + glutamine => IMP (M00048)
- Adenine ribonucleotide biosynthesis, IMP => ADP,ATP (M00049)
- Guanine ribonucleotide biosynthesis, IMP => GDP,GTP (M00050)
- Deoxyribonucleotide biosynthesis, ADP/GDP/CDP/UDP => dATP/dGTP/dCTP/dUTP (M00053)
- PRPP biosynthesis, ribose-5P => PRPP (M00005)
- Guanine ribonucleotide degradation, GMP => Urate (M00959)
- Adenine ribonucleotide degradation, AMP => Urate (M00958)
